A KEGG organism pathway
Organism: Syntrophus buswellii (Prokaryotes > Bacteria > Thermodesulfobacteriota > Syntrophus)
Derived from the reference map by orthology, which does not show that the pathway is active here.
Only part of this genome's gene assignments is listed here.

## Genes
ptsP (ACJ77P_03100): phosphoenolpyruvate-protein phosphotransferase (PTS system enzyme I) [K08483; EC 2.7.3.9]

This pathway is Phosphotransferase system (PTS) - Syntrophus buswellii.
KEGG pathway sbus02060
Class: Environmental Information Processing > Membrane transport
